Peptidoglycan biosynthesis in Mixta theicola

Class: Cell wall biogenesis. Proteins placed by automatic annotation (unreviewed entries).

Member: D-alanine--D-alanine ligase (EC 6.3.2.4). Genes: ddl (COO59_11140, A0A2K1Q959)
  2 D-alanine + ATP = D-alanyl-D-alanine + ADP + phosphate + H(+) [RHEA:11224]
Member: UDP-N-acetylmuramate dehydrogenase (EC 1.3.1.98). Genes: murB (COO59_20250, A0A2K1Q4N1)
  UDP-N-acetyl-alpha-D-muramate + NADP(+) = UDP-N-acetyl-3-O-(1-carboxyvinyl)-alpha-D-glucosamine + NADPH + H(+) [RHEA:12248]
Member: glutamate racemase (EC 5.1.1.3). Genes: murI (COO59_15865, A0A2K1Q719)
  L-glutamate = D-glutamate [RHEA:12813]
Member: UDP-N-acetylmuramoyl-L-alanine--D-glutamate ligase (EC 6.3.2.9). Genes: murD (COO59_11120, A0A2K1Q950)
  UDP-N-acetyl-alpha-D-muramoyl-L-alanine + D-glutamate + ATP = UDP-N-acetyl-alpha-D-muramoyl-L-alanyl-D-glutamate + ADP + phosphate + H(+) [RHEA:16429]
Member: UDP-N-acetylglucosamine 1-carboxyvinyltransferase (EC 2.5.1.7). Genes: murA (COO59_14830, A0A2K1Q7A3)
  phosphoenolpyruvate + UDP-N-acetyl-alpha-D-glucosamine = UDP-N-acetyl-3-O-(1-carboxyvinyl)-alpha-D-glucosamine + phosphate [RHEA:18681]
Member: UDP-N-acetylmuramate--L-alanine ligase (EC 6.3.2.8). Genes: murC (COO59_11135, A0A2K1Q970)
  UDP-N-acetyl-alpha-D-muramate + L-alanine + ATP = UDP-N-acetyl-alpha-D-muramoyl-L-alanine + ADP + phosphate + H(+) [RHEA:23372]
Member: UDP-N-acetylmuramoyl-L-alanyl-D-glutamate--2,6-diaminopimelate ligase (EC 6.3.2.13). Genes: murE (COO59_11105, A0A2K1Q963)
  UDP-N-acetyl-alpha-D-muramoyl-L-alanyl-D-glutamate + meso-2,6-diaminopimelate + ATP = UDP-N-acetyl-alpha-D-muramoyl-L-alanyl-gamma-D-glutamyl-meso-2,6-diaminopimelate + ADP + phosphate + H(+) [RHEA:23676]
Member: peptidoglycan glycosyltransferase (EC 2.4.99.28). Genes: mtgA (COO59_14740, A0A2K1Q780), ftsW (COO59_11125, A0A2K1Q9B2), mrcB (COO59_11520, A0A2K1Q9B7), COO59_10380 (A0A2K1QA15), mrdB (COO59_05195, A0A2K1QCN4)
  [GlcNAc-(1->4)-Mur2Ac(oyl-L-Ala-gamma-D-Glu-L-Lys-D-Ala-D-Ala)](n)-di-trans,octa-cis-undecaprenyl diphosphate + beta-D-GlcNAc-(1->4)-Mur2Ac(oyl-L-Ala-gamma-D-Glu-L-Lys-D-Ala-D-Ala)-di-trans,octa-cis-undecaprenyl diphosphate = [GlcNAc-(1->4)-Mur2Ac(oyl-L-Ala-gamma-D-Glu-L-Lys-D-Ala-D-Ala)](n+1)-di-trans,octa-cis-undecaprenyl diphosphate + di-trans,octa-cis-undecaprenyl diphosphate + H(+) [RHEA:23708]
Member: UDP-N-acetylmuramoyl-tripeptide--D-alanyl-D-alanine ligase (EC 6.3.2.10). Genes: murF (COO59_11110, A0A2K1Q971)
  D-alanyl-D-alanine + UDP-N-acetyl-alpha-D-muramoyl-L-alanyl-gamma-D-glutamyl-meso-2,6-diaminopimelate + ATP = UDP-N-acetyl-alpha-D-muramoyl-L-alanyl-gamma-D-glutamyl-meso-2,6-diaminopimeloyl-D-alanyl-D-alanine + ADP + phosphate + H(+) [RHEA:28374]
Member: phospho-N-acetylmuramoyl-pentapeptide-transferase (EC 2.7.8.13). Genes: mraY (COO59_11115, A0A2K1Q954)
  UDP-N-acetyl-alpha-D-muramoyl-L-alanyl-gamma-D-glutamyl-meso-2,6-diaminopimeloyl-D-alanyl-D-alanine + di-trans,octa-cis-undecaprenyl phosphate = di-trans,octa-cis-undecaprenyl diphospho-N-acetyl-alpha-D-muramoyl-L-alanyl-D-glutamyl-meso-2,6-diaminopimeloyl-D-alanyl-D-alanine + UMP [RHEA:28386]
Member: undecaprenyldiphospho-muramoylpentapeptide beta-N-acetylglucosaminyltransferase (EC 2.4.1.227). Genes: murG (COO59_11130, A0A2K1Q949)
  di-trans,octa-cis-undecaprenyl diphospho-N-acetyl-alpha-D-muramoyl-L-alanyl-D-glutamyl-meso-2,6-diaminopimeloyl-D-alanyl-D-alanine + UDP-N-acetyl-alpha-D-glucosamine = di-trans,octa-cis-undecaprenyl diphospho-[N-acetyl-alpha-D-glucosaminyl-(1->4)]-N-acetyl-alpha-D-muramoyl-L-alanyl-D-glutamyl-meso-2,6-diaminopimeloyl-D-alanyl-D-alanine + UDP + H(+) [RHEA:31227]
Other members. Genes: mrdA (COO59_17335, A0A2K1Q6C7), COO59_16465 (A0A2K1Q6P4), ftsI (COO59_13710, A0A2K1Q7G7), ftsI (COO59_11100, A0A2K1Q955), COO59_05205 (A0A2K1QBW4), mrdA (COO59_05190, A0A2K1QBX0), COO59_06470 (A0A2K1QCL5), COO59_04490 (A0A2K1QDR6), mviN (COO59_00865, A0A2K1QEE4), COO59_01505 (A0A2K1QER6), COO59_01865 (A0A2K1QEY6), COO59_02135 (A0A2K1QF21)
